Porphyrin and chlorophyll metabolism in Mesomycoplasma bovoculi M165/69
Subsystem of KBase model GCF_000524555.1, a genome-scale metabolic model of Mesomycoplasma bovoculi M165/69. It holds 16 reactions and 1 gene.
The model file names no subsystems; reactions are grouped by the subsystem or pathway that their identifiers have in BiGG, VMH, KEGG or MetaCyc, so a group may be only a fragment of its pathway.

1. L-Glutamate:tRNA(Glu) ligase (AMP-forming) (rxn06937_c0), EC 6.1.1.17, 6.1.1.24
   ATP + L-Glutamate + tRNA-Glu => PPi + AMP + H+ + L-Glutamyl-tRNA-Glu  (cytosol)
   Genes: MYB_RS02415

2. ATP:cobinamide Cobeta-adenosyltransferase (rxn05029_c0), EC 2.5.1.17
   ATP + H+ + Cobinamide => Triphosphate + Adenosyl cobinamide  (cytosol)

3. Adenosyl cobinamide kinase (rxn03536_c0), EC 2.7.1.156
   ATP + Adenosyl cobinamide => ADP + H+ + Adenosyl cobinamide phosphate  (cytosol)

4. Adenosyl cobinamide phosphate guanyltransferase (rxn03537_c0), EC 2.7.7.62
   GTP + Adenosyl cobinamide phosphate => PPi + H+ + Adenosylcobinamide-GDP  (cytosol)

5. Adenosylcobalamin 5'-phosphate synthase (rxn03538_c0), EC 2.7.8.26
   alpha-Ribazole + Adenosylcobinamide-GDP => H+ + GMP + Calomide  (cytosol)

6. Fe(II):oxygen oxidoreductase (rxn00056_c0), EC 1.16.3.1
   2 H2O + 4 fe3 => O2 + 4 H+ + 4 Fe2+  (cytosol)

7. protoheme ferro-lyase (protoporphyrin-forming) (rxn00224_c0), EC 4.99.1.1
   Protoporphyrin + Fe2+ => Heme + 2 H+  (cytosol)

8. S-Adenosyl-L-methionine:uroporphyrin-III C-methyltransferase (rxn02056_c0), EC 4.99.1.4
   Sirohydrochlorin + Fe2+ => 2 H+ + Siroheme  (cytosol)

9. 5-aminolevulinate hydro-lyase (adding 5-aminolevulinate and cyclizing; porphobilinogen-forming) (rxn00029_c0), EC 4.2.1.24
   2 5-Aminolevulinate => 2 H2O + H+ + Porphobilinogen  (cytosol)

10. porphobilinogen:(4-[2-carboxyethyl]-3-[carboxymethyl]pyrrol-2-yl)methyltransferase (hydrolysing) (rxn00060_c0), EC 2.5.1.61, 4.3.1.8
   H2O + 4 Porphobilinogen => 4 NH3 + Hydroxymethylbilane  (cytosol)

11. Hydroxymethylbilane hydro-lyase(cyclizing) (rxn02264_c0), EC 4.2.1.75
   Hydroxymethylbilane => H2O + UroporphyrinogenIII  (cytosol)

12. S-Adenosyl-L-methionine:uroporphyrin-III C-methyltransferase (rxn02287_c0), EC 2.1.1.107
   2 S-Adenosyl-L-methionine + UroporphyrinogenIII => 2 S-Adenosyl-homocysteine + H+ + Precorrin 2  (cytosol)

13. S-Adenosyl-L-methionine:uroporphyrin-III C-methyltransferase (rxn02774_c0), EC 1.3.1.76
   NAD + Precorrin 2 => NADH + 2 H+ + Sirohydrochlorin  (cytosol)

14. Uroporphyrinogen-III carboxy-lyase (rxn02288_c0), EC 4.1.1.37
   4 H+ + UroporphyrinogenIII => 4 CO2 + CoproporphyrinogenIII  (cytosol)

15. Nicotinate-nucleotide:dimethylbenzimidazole phospho-D-ribosyltransferase (rxn02897_c0), EC 2.4.2.21
   Nicotinate ribonucleotide + Dimethylbenzimidazole => H+ + Niacin + alpha-Ribazole 5'-phosphate  (cytosol)

16. alpha-ribazole 5-phosphate phosphatase (rxn03150_c0), EC 3.1.3.73
   H2O + alpha-Ribazole 5'-phosphate => Phosphate + alpha-Ribazole  (cytosol)